Organism: Pleomassaria siparia CBS 279.74. Proteins placed by automatic annotation (unreviewed entries).

Other members. Genes: K504DRAFT_451057 (A0A6G1JVP2)

Pathway: L-lysine degradation via saccharopine pathway (amino-acid degradation) in Pleomassaria siparia CBS 279.74.
